Organism: Mus musculus (translated from human by orthology)

Regulation collected from pathway and interaction resources:
1. Binding partners, no direction known: Zbtb16 [HPRD, SPIKE; PMID 16169070]

Target: Coq6
Identifier: Q8R1S0
Protein name: Ubiquinone biosynthesis monooxygenase COQ6, mitochondrial